Organism: Petunia axillaris
Source: MapMan bin assignment (PLAZA 5.0)

Genes assigned to this bin (1):
- Peaxi162Scf00129g00821

MapMan bin: Redox homeostasis > thiol-based redox regulation > thioredoxin reductase activities > ferredoxin-dependent thioredoxin reductase (FTR) complex > subunit beta
Identifier: 10.4.1.2.2
Parent bin: Redox homeostasis > thiol-based redox regulation > thioredoxin reductase activities > ferredoxin-dependent thioredoxin reductase (FTR) complex
